L-cysteine biosynthesis I

Organism: Cucumis melo
Source: MuskmelonCyc enzyme list, placed on PMN pathways by enzyme name (computationally predicted pathway/genome database)

Identifier: CYSTSYN-PWY
Pathway class: L-cysteine Biosynthesis
Linked pathways: L-cysteine -> L-methionine biosynthesis I; L-serine -> L-serine biosynthesis I
Evidence in the reference record: experimental

Summary (from the reference record of this pathway):
Cysteine biosynthesis represents the final step of sulfate assimilatory reduction and the sole entry point of reduced sulfur into an organic form in plants. Serine provides the amino acid backbone for cysteine synthesis which proceeds via the acetyl-activated intermediate O-acetylserine. Cysteine is not only a protein constituent, but a substrate for methionine biosynthesis, and a precursor for the synthesis of essential molecules such as glutathione, thiamine, biotin and coenzyme A. Both enzymes and the whole pathway occur in plastids, cytosol, and mitochondria. There are possible cross-talk and compensation of cysteine biosynthesis among the three subcellular locations[PMID 17293560]. Regulation mechanisms (reviewed in[PMID 16386330]): SAT activity limits the rate of cysteine formation. The cytosolic SAT isoforms are feedback inhibited by cysteine. In addition, SAT activity is regulated via the cysteine synthase complex (CSC) which consists of a dimmer of homotrimer SAT and a homodimer OAS-TL. By forming the complex, SAT becomes active whereas OAS-TL becomes inactive. When sulfide is in limited supply and OAS accumulates, it triggers the dissociation of the CSC complex. Thus SAT becomes inactive and consequently the consumption of serine and acetyl-CoA stops. The Arabidopsis genome contains five SAT genes and nine OAS-TL genes. SAT1, 3 and 5 are the predominantly expressed isoforms. The high Km of SAT2 and 4 suggests these two isoforms not likely important for cysteine biosynthesis in vivo[PMID 15579666]. OAS-TL A1, B and C are the three most expressed OAS-TL genes and the activities of the three isoforms have been characterized[PMID 10940562].

Reactions in order:
1. L-serine + acetyl-CoA => O-acetyl-L-serine + coenzyme A (EC 2.3.1.30; SERINE-O-ACETTRAN-RXN)
   enzyme: serine acetyltransferase, encoded by MELO3C007969.2, MELO3C024900.2, MELO3C023285.2, MELO3C003551.2
2. O-acetyl-L-serine + hydrogen sulfide => L-cysteine + acetate + H+ (EC 2.5.1.47; ACSERLY-RXN)
   enzyme: O-acetylserine sulfhydrylase, encoded by MELO3C020729.2, MELO3C033173.2, MELO3C027555.2, MELO3C011852.2, MELO3C024929.2, MELO3C015396.2, MELO3C015398.2, MELO3C015399.2, MELO3C029287.2, MELO3C030521.2, MELO3C009709.2, MELO3C004355.2

Genes (16): MELO3C007969.2, MELO3C024900.2, MELO3C023285.2, MELO3C003551.2, MELO3C020729.2, MELO3C033173.2, MELO3C027555.2, MELO3C011852.2, MELO3C024929.2, MELO3C015396.2, MELO3C015398.2, MELO3C015399.2, MELO3C029287.2, MELO3C030521.2, MELO3C009709.2, MELO3C004355.2
